Nutrient uptake > metal homeostasis > iron > iron storage > iron transporter (PIC)
Selaginella moellendorffii, MapMan bin assignment (PLAZA 5.0)

Identifier: 25.4.2.4.2
Parent bin: Nutrient uptake > metal homeostasis > iron > iron storage

Genes assigned to this bin (1):
- SMO118G0560
